GDP-L-fucose biosynthesis via de novo pathway in Sinomicrobium pectinilyticum

Class: Nucleotide-sugar biosynthesis. Proteins placed by automatic annotation (unreviewed entries).

Sub-pathway: GDP-L-fucose from GDP-alpha-D-mannose
Step 2 of 2: GDP-L-fucose synthase (EC 1.1.1.271). Genes: fcl (ED312_14975, A0A3N0E6R3)
  GDP-beta-L-fucose + NADP(+) = GDP-4-dehydro-alpha-D-rhamnose + NADPH + H(+) [RHEA:18885]
